# CNTN5
Organism: Homo sapiens
Evidence: text mining, prediction, high-throughput screens or automatic expansion of pathway diagrams; not curated as such by hand
Identifier: O94779
Protein name: Contactin-5

Text-mined or predicted regulation:
AR (Androgen receptor) regulates transcription of CNTN5 [HTRIdb, ReMap, DoRothEA confidence D; PMID 20610535]
Transcription factors without a cited paper, each regulates transcription of CNTN5: ARNT, BMAL1, CDX2, DUX4, EOMES, FOXA2, GTF2B, HIF1A, IRF4, MAFB, MAFF, MAFK, NANOG, NME2, ONECUT1, PAX8, PDX1, SATB1, SOX11, TCF4, TERF2, XBP1 [ReMap, DoRothEA confidence D]; CEBPA, CTCF, EGR1, FOS, HNF4A, PRDM14, RUNX1, SOX2, STAT1, TAL1, TP53 [PAZAR, DoRothEA confidence D]; FOXA1 [PAZAR, ReMap, DoRothEA confidence B]; POU4F2, SIX2 [JASPAR, ReMap, DoRothEA confidence C]